Organism: Ideonella dechloratans. Proteins placed by automatic annotation (unreviewed entries).

Sub-pathway: (R)-lactate from methylglyoxal
Step 2 of 2: hydroxyacylglutathione hydrolase (EC 3.1.2.6). Genes: gloB (F7Q92_19455, A0A643F6Y5)
  an S-(2-hydroxyacyl)glutathione + H2O = a 2-hydroxy carboxylate + glutathione + H(+) [RHEA:21864]

Pathway: methylglyoxal degradation (secondary metabolite metabolism) in Ideonella dechloratans.
